Pathway: Glyoxylate and dicarboxylate metabolism - Lactococcus protaetiae
KEGG pathway lack00630
Organism: Lactococcus protaetiae (Prokaryotes > Bacteria > Bacilli > Lactococcus)
The steps and any description are KEGG's general ones. This genome's genes are matched to them by orthology.
Class: Metabolism > Carbohydrate metabolism

Reactions:
* 2-Phosphoglycolate => Glycolate. 2-Phosphoglycolate + H2O <=> Glycolate + Orthophosphate (R01334, EC 3.1.3.18). Catalysed by phosphoglycolate phosphatase: FLP15_08105.
* Glycine => L-Serine. 5,10-Methylenetetrahydrofolate + Glycine + H2O <=> Tetrahydrofolate + L-Serine (R00945, EC 2.1.2.1). Catalysed by glycine hydroxymethyltransferase: FLP15_05920.
* Glycine => Ammonia. Glycine + Tetrahydrofolate + NAD+ <=> 5,10-Methylenetetrahydrofolate + Ammonia + CO2 + NADH + H+ (R01221, EC 1.4.1.27). Catalysed by dihydrolipoyl dehydrogenase: lpdA (FLP15_02695).
* Acetyl-CoA + Oxaloacetate <=> Citrate. Citrate + CoA <=> Acetyl-CoA + H2O + Oxaloacetate (R00351, EC 2.3.3.5). Catalysed by 2-methylcitrate synthase: FLP15_06170.
* L-Glutamate => L-Glutamine. ATP + L-Glutamate + Ammonia <=> ADP + Orthophosphate + L-Glutamine (R00253, EC 6.3.1.2). Catalysed by glutamine synthetase: glnA (FLP15_01725).
* D-Glycerate => 2-Phospho-D-glycerate. D-Glycerate + ATP <=> 2-Phospho-D-glycerate + ADP (R08572, EC 2.7.1.165). Catalysed by glycerate 2-kinase: FLP15_10570.
